A KEGG organism pathway
Organism: Peptostreptococcus anaerobius (Prokaryotes > Bacteria > Clostridia > Peptostreptococcus)
Derived from the reference map by orthology, which does not show that the pathway is active here.
Only part of this genome's gene assignments is listed here.

Reactions:
  UDP-alpha-D-galactose <=> UDP-glucose. UDP-glucose <=> UDP-alpha-D-galactose (R00291, EC 5.1.3.2). Catalysed by UDP-glucose 4-epimerase: galE (M1L67_05470).
  D-Tagatose 6-phosphate <=> D-Tagatose 1,6-bisphosphate. D-Tagatose 6-phosphate + ATP <=> D-Tagatose 1,6-bisphosphate + ADP (R03236, EC 2.7.1.11). Catalysed by 6-phosphofructokinase 1: pfkA (M1L67_07600).
  D-Tagatose 6-phosphate <=> D-Tagatose 1,6-bisphosphate. CTP + D-Tagatose 6-phosphate <=> CDP + D-Tagatose 1,6-bisphosphate (R03237, EC 2.7.1.11). Catalysed by 6-phosphofructokinase 1: pfkA.
  D-Tagatose 6-phosphate <=> D-Tagatose 1,6-bisphosphate. UTP + D-Tagatose 6-phosphate <=> UDP + D-Tagatose 1,6-bisphosphate (R03238, EC 2.7.1.11). Catalysed by 6-phosphofructokinase 1: pfkA.
  D-Tagatose 6-phosphate <=> D-Tagatose 1,6-bisphosphate. ITP + D-Tagatose 6-phosphate <=> IDP + D-Tagatose 1,6-bisphosphate (R03239, EC 2.7.1.11). Catalysed by 6-phosphofructokinase 1: pfkA.
  Galactitol => Galactitol 1-phosphate. Galactitol + Protein N(pi)-phospho-L-histidine <=> Galactitol 1-phosphate + Protein histidine (R05570, EC 2.7.1.200). Catalysed by galactitol PTS system EIIB component: M1L67_01625.

Name of this pathway: Galactose metabolism - Peptostreptococcus anaerobius
KEGG pathway panb00052
Class: Metabolism > Carbohydrate metabolism
